# Slc25a43
Organism: Mus musculus (translated from human by orthology)
Evidence: text mining, prediction, high-throughput screens or automatic expansion of pathway diagrams; not curated as such by hand
Identifier: A2A3V2
Protein name: Solute carrier family 25 member 43

Text-mined or predicted regulation:
1. Transcription factors without a cited paper, each regulates transcription of Slc25a43: Cebpa, Ctcf, Fos, Gata3, Hnf4a, Stat1, Tfap2c [PAZAR, DoRothEA confidence D]